A KEGG organism pathway
Organism: Camellia sinensis (tea plant) (Eukaryotes > Plants > Eudicots > Tea family)
Derived from the reference map by orthology, which does not show that the pathway is active here.

[Genes]
114255763: U6 spliceosomal RNA [K14280]
114255775: pre-mRNA-processing-splicing factor 8A [K12856]
THO2 (114255807): THO complex subunit 2 isoform X1 [K12879]
114255891: THO complex subunit 4B-like isoform X1 [K12881]
114255897: heat shock cognate 70 kDa protein 2-like [K03283]
114256006: UBP1-associated protein 2C-like [K12741]
114256026: U1 small nuclear ribonucleoprotein 70 kDa-like [K11093]
114256040: splicing factor 3B subunit 4-like [K12831]
114256042: splicing factor U2af large subunit B isoform X1 [K12837]
114256304: serine\/arginine-rich splicing factor 8-like [K12891]
114256465: U2 small nuclear ribonucleoprotein B''-like isoform X1 [K11094]
114256480: BUD13 homolog [K13106]
114256573: U1 small nuclear ribonucleoprotein C-like isoform X1 [K11095]
114256591: U6 spliceosomal RNA [K14280]
114256649: probable pre-mRNA-splicing factor ATP-dependent RNA helicase DEAH5 [K12818; EC 5.6.2.6]
114256675: protein RRC1 [K12842]
114256752: probable splicing factor 3A subunit 1 [K12825]
114256798: U1 spliceosomal RNA [K14276]
114256922: U6 spliceosomal RNA [K14280]
114257016: peptidyl-prolyl cis-trans isomerase A-like isoform X1 [K12733; EC 5.2.1.8]
114257223: U6 spliceosomal RNA [K14280]
114257435: thioredoxin-like protein YLS8 [K12859]
114257452: THO complex subunit 4B-like [K12881]
114257454: thioredoxin-like protein YLS8 [K12859]
114257859: DEAD-box ATP-dependent RNA helicase 21-like [K12858; EC 5.6.2.7]
DOT2 (114257955): SART-1 family protein DOT2 isoform X1 [K11984]
114257956: survival of motor neuron-related-splicing factor 30 isoform X1 [K12839]
114258066: pre-mRNA-splicing factor syf2 isoform X1 [K12868]
114258190: UBP1-associated protein 2B-like [K12741]
114258287: THO complex subunit 5A isoform X1 [K13174]
114258679: sm-like protein LSM3B [K12622]
114258879: serine\/arginine-rich splicing factor RS2Z32-like [K12896]
114258934: U5 spliceosomal RNA [K14279]
114259213: serine\/arginine-rich splicing factor SR34A isoform X1 [K12890]
114259256: U6 spliceosomal RNA [K14280]
114259308: U4\/U6.U5 tri-snRNP-associated protein 2 [K12847]
114259356: splicing factor 3B subunit 3 isoform X1 [K12830]
114259440: THO complex subunit 4D-like [K12881]
114259663: ATP-dependent RNA helicase DEAH11, chloroplastic-like [K12818; EC 5.6.2.6]
114260932: U6 spliceosomal RNA [K14280]
114261175: zinc finger CCCH domain-containing protein 4 [K12872]
114261223: pre-mRNA-processing factor 19 homolog 1-like [K10599; EC 2.3.2.27]
114261802: serine\/arginine-rich splicing factor RSZ22-like [K12896]
114261905: small nuclear ribonucleoprotein SmD3b-like [K11088]
114261928: U1 spliceosomal RNA [K14276]
114261929: U1 spliceosomal RNA [K14276]
114262083: stromal 70 kDa heat shock-related protein, chloroplastic-like [K03283]
114262120: heterogeneous nuclear ribonucleoprotein 1-like [K12741]
114262352: U6 spliceosomal RNA [K14280]
114262353: U6 spliceosomal RNA [K14280]
114262608: uncharacterized protein LOC114262608 isoform X1 [K12836]
114262906: glycine-rich RNA-binding protein 2, mitochondrial-like [K12741]
114263721: U1 spliceosomal RNA [K14276]
114263725: U1 spliceosomal RNA [K14276]
114263730: U1 spliceosomal RNA [K14276]
114264220: stromal 70 kDa heat shock-related protein, chloroplastic [K03283]
114264605: U2 spliceosomal RNA [K14277]
114264606: U2 spliceosomal RNA [K14277]
114264607: U2 spliceosomal RNA [K14277]
114264674: probable pre-mRNA-splicing factor ATP-dependent RNA helicase DEAH5 [K12818; EC 5.6.2.6]
114264852: U1 spliceosomal RNA [K14276]
114264853: U4 spliceosomal RNA [K14278]
114264854: U5 spliceosomal RNA [K14279]
114264996: RNA-binding protein Y14A-like [K12876]
114265637: polyadenylate-binding protein 3-like [K12891]
114266064: UBP1-associated protein 2C-like [K12741]
114266605: U6 spliceosomal RNA [K14280]
114267130: glucosidase 2 subunit beta-like [K12823; EC 5.6.2.7]
114268005: spliceosome-associated protein CWC15 homolog [K12863]
114268307: pre-mRNA-splicing factor ATP-dependent RNA helicase DEAH10-like isoform X1 [K12818; EC 5.6.2.6]
114268309: pre-mRNA-splicing factor ATP-dependent RNA helicase DEAH10-like isoform X1 [K12818; EC 5.6.2.6]
114268436: probable U6 snRNA-associated Sm-like protein LSm4 [K12623]
114268677: cell division cycle 5-like protein [K12860]
114268707: U4\/U6.U5 small nuclear ribonucleoprotein 27 kDa protein [K12846]
PRP40A (114268799): pre-mRNA-processing protein 40A [K12821]
114268846: U5 spliceosomal RNA [K14279]
114268847: U5 spliceosomal RNA [K14279]
114268848: U5 spliceosomal RNA [K14279]
114268849: U5 spliceosomal RNA [K14279]
114269599: heat shock cognate 70 kDa protein 2 [K03283]
114270156: sm-like protein LSM2 [K12621]
114270241: sm-like protein LSM5 [K12624]
114270467: heat shock cognate 70 kDa protein 2-like [K03283]
114270723: U2 spliceosomal RNA [K14277]
114270725: U2 spliceosomal RNA [K14277]
EMB1644 (114270741): probable U6 snRNA-associated Sm-like protein LSm4 [K12623]
114270983: U2 spliceosomal RNA [K14277]
114270985: U2 spliceosomal RNA [K14277]
114270986: U4 spliceosomal RNA [K14278]
114270987: U4 spliceosomal RNA [K14278]
114271021: probable splicing factor, arginine\/serine-rich 4 [K12891]
114271375: sm-like protein LSM4 [K12623]
114271709: sm-like protein LSM8 isoform X1 [K12627]
EMB2816 (114271732): sm-like protein LSM7 [K12626]
LIS (114271744): U4\/U6 small nuclear ribonucleoprotein PRP4-like protein isoform X1 [K12662]
114272100: pre-mRNA-splicing factor ATP-dependent RNA helicase DEAH1-like [K12813; EC 5.6.2.6]
114272144: U2 spliceosomal RNA [K14277]
114272145: U2 spliceosomal RNA [K14277]
114272146: U2 spliceosomal RNA [K14277]
114272147: U1 spliceosomal RNA [K14276]
114272148: U1 spliceosomal RNA [K14276]
114272149: U1 spliceosomal RNA [K14276]
THO1 (114272219): THO complex subunit 1 [K12878]
114272440: U5 spliceosomal RNA [K14279]
114272500: serine\/arginine-rich splicing factor 1B-like [K12831]
114272784: serine\/arginine-rich splicing factor SC35-like [K12891]
114273153: U1 small nuclear ribonucleoprotein C-like [K11095]
DWA1 (114273280): THO complex subunit 6 [K13175]
114273745: sm-like protein LSM5 [K12624]
114273988: cell division cycle 5-like protein [K12860]
EMB2770 (114274044): protein STABILIZED1 [K12855]
114274266: splicing factor 3B subunit 6-like protein [K12833]
114274271: U5 spliceosomal RNA [K14279]
114274442: pre-mRNA-processing factor 17-like isoform X1 [K12816]
EMB1220 (114274456): U4\/U6 small nuclear ribonucleoprotein Prp31 homolog [K12844]
114274553: small nuclear ribonucleoprotein-associated protein B-like [K11086]
TEX1 (114274694): THO complex subunit 3 isoform X1 [K12880]
MOS4 (114274726): pre-mRNA-splicing factor SPF27 homolog [K12861]
114274785: transcription initiation factor TFIID subunit 15b-like [K13098]
114274798: pre-mRNA-splicing factor ATP-dependent RNA helicase DEAH10-like [K12818; EC 5.6.2.6]
114275057: U4\/U6.U5 tri-snRNP-associated protein 2-like [K12847]
114275843: U6 spliceosomal RNA [K14280]
114276249: uncharacterized protein LOC114276249 isoform X1 [K12865]
114276418: U6 spliceosomal RNA [K14280]
114276513: peptidyl-prolyl cis-trans isomerase CYP18-2-like [K12733; EC 5.2.1.8]
114276536: nuclear cap-binding protein subunit 1 [K12882]
114276937: U6 spliceosomal RNA [K14280]
114277098: serine\/arginine-rich SC35-like splicing factor SCL30A isoform X1 [K12900]
114277250: ATP-dependent RNA helicase-like protein DB10 isoform X1 [K12823; EC 5.6.2.7]
114277362: LOW QUALITY PROTEIN: splicing factor 3B subunit 2-like [K12829]
114277382: pre-mRNA-splicing factor SLU7 [K12819]
114277576: heat shock cognate 70 kDa protein-like [K03283]
114277578: heat shock cognate 70 kDa protein 2-like [K03283]
114277743: sm-like protein LSM36B [K12625]
114278341: serine\/arginine-rich splicing factor 2-like [K12891]
114278400: DEAD-box ATP-dependent RNA helicase 56-like isoform X1 [K12812; EC 5.6.2.7]
114278492: splicing factor YJU2-like [K28527]
114278644: extensin isoform X1 [K13095]
RH20 (114278692): DEAD-box ATP-dependent RNA helicase 20 [K12823; EC 5.6.2.7]
114278932: NHP2-like protein 1 [K12845]
114278959: probable pre-mRNA-splicing factor ATP-dependent RNA helicase DEAH4 isoform X1 [K12818; EC 5.6.2.6]
114279037: U6 spliceosomal RNA [K14280]
114279256: UBP1-associated protein 2C-like [K12741]
114279394: uncharacterized protein LOC114279394 [K12823; EC 5.6.2.7]
114279652: U2 small nuclear ribonucleoprotein A'-like isoform X1 [K11092]
114279826: U1 spliceosomal RNA [K14276]
114279828: U2 spliceosomal RNA [K14277]
114279912: U6 spliceosomal RNA [K14280]
114280349: splicing factor 3B subunit 6-like protein [K12833]
114280564: U1 small nuclear ribonucleoprotein A-like [K11091]
114280607: U6 spliceosomal RNA [K14280]
114280641: probable splicing factor 3A subunit 1 isoform X1 [K12825]
ATO (114280829): splicing factor SF3a60 homolog [K12827]
114281062: U4 spliceosomal RNA [K14278]
114281063: U5 spliceosomal RNA [K14279]
114281064: U5 spliceosomal RNA [K14279]
114281065: U5 spliceosomal RNA [K14279]
114281066: U5 spliceosomal RNA [K14279]
114281067: U5 spliceosomal RNA [K14279]
114281073: protein BUD31 homolog 2 [K12873]
114281290: splicing factor U2af small subunit B-like [K12836]
114281559: peptidyl-prolyl cis-trans isomerase CYP18-2-like isoform X1 [K12733; EC 5.2.1.8]
114281568: U2 spliceosomal RNA [K14277]
114281807: serine\/arginine-rich splicing factor SR45a-like [K12897]
114282198: U6 spliceosomal RNA [K14280]
114282295: ATP-dependent RNA helicase MAK5-like [K12812; EC 5.6.2.7]
114282677: RNA-binding protein Musashi homolog 2-like [K12741]
114282770: serine\/arginine-rich splicing factor RS40-like isoform X1 [K12893]
114283031: zinc finger matrin-type protein 2 [K12848]
114283267: heat shock 70 kDa protein [K03283]
114283307: nuclear cap-binding protein subunit 2-like [K12831]
114283347: THO complex subunit 4A-like isoform X1 [K12881]
114283446: cold-inducible RNA-binding protein-like [K12891]
114283524: small nuclear ribonucleoprotein Sm D2-like isoform X1 [K11096]
114283531: serine\/arginine-rich splicing factor SR34B-like isoform X1 [K12890]
114283791: U6 spliceosomal RNA [K14280]
114283792: U6 spliceosomal RNA [K14280]
114283958: PHD finger-like domain-containing protein 5B [K12834]
114283967: uncharacterized protein At4g14342 isoform X1 [K12832]
114284018: U6 spliceosomal RNA [K14280]
114284034: protein BUD31 homolog 2-like [K12873]
114284152: DEAD-box ATP-dependent RNA helicase 56-like [K12812; EC 5.6.2.7]
114284216: ATP-dependent RNA helicase DEAH12, chloroplastic-like [K12818; EC 5.6.2.6]
114284298: U1 spliceosomal RNA [K14276]
114284299: U1 spliceosomal RNA [K14276]
114284300: U1 spliceosomal RNA [K14276]
114284301: U1 spliceosomal RNA [K14276]
114284501: DNA-damage-repair\/toleration protein DRT111, chloroplastic-like [K12840]
114284678: DEAD-box ATP-dependent RNA helicase 56 isoform X1 [K12812; EC 5.6.2.7]
114284703: DEAD-box ATP-dependent RNA helicase 42 [K12811; EC 5.6.2.7]
114284731: U6 spliceosomal RNA [K14280]
114284975: probable small nuclear ribonucleoprotein G [K11099]
114284981: UBP1-associated protein 2A-like isoform X1 [K12741]
PRP40C (114285437): pre-mRNA-processing protein 40C isoform X1 [K12824]
114285641: U6 spliceosomal RNA [K14280]
114285776: U1 spliceosomal RNA [K14276]
114285777: U1 spliceosomal RNA [K14276]
114285778: U1 spliceosomal RNA [K14276]
114286390: uncharacterized protein LOC114286390 [K12741]
114286558: small nuclear ribonucleoprotein Sm D2-like [K11096]
114286565: serine\/arginine-rich splicing factor SR34B-like isoform X1 [K12890]
114286628: zinc finger CCCH domain-containing protein 40-like [K12872]
114287001: splicing factor U2af large subunit B-like isoform X1 [K12837]
MEE5 (114287114): 110 kDa U5 small nuclear ribonucleoprotein component CLO [K12852]
114287374: serine\/arginine-rich splicing factor SC35-like isoform X1 [K12891]
114287469: PHD finger-like domain-containing protein 5B [K12834]
114287512: LOW QUALITY PROTEIN: pre-mRNA-splicing factor 38 [K12849]
114287684: small nuclear ribonucleoprotein SmD1a [K11087]
114287785: ATP-dependent RNA helicase-like protein DB10 [K12823; EC 5.6.2.7]
114287815: uncharacterized protein LOC114287815 [K12627]
114288122: serine\/arginine-rich splicing factor SC35-like [K12891]
ATSRL1 (114288329): pre-mRNA splicing factor SR-like 1 isoform X1 [K12850]
114288330: pre-mRNA splicing factor SR-like 1 isoform X1 [K12850]
114289293: U6 spliceosomal RNA [K14280]
114289352: serine\/arginine-rich splicing factor SR34B-like isoform X1 [K12890]
114289485: PHD finger-like domain-containing protein 5B [K12834]
114289530: small nuclear ribonucleoprotein SmD3b-like [K11088]
114289553: serine\/arginine-rich splicing factor SR34A-like isoform X1 [K12890]
114289734: serine\/arginine-rich splicing factor RS2Z32-like isoform X1 [K12896]
EMB2765 (114290003): RNA helicase aquarius [K12874]
114290106: serine\/arginine-rich splicing factor RS31-like [K12893]
114290174: serine\/arginine-rich splicing factor RS40-like isoform X1 [K12893]
114290183: UBP1-associated protein 2A-like [K12741]
114290291: RNA-binding protein Y14A-like [K12876]
114290292: U6 spliceosomal RNA [K14280]
114290293: U6 spliceosomal RNA [K14280]
114290294: U6 spliceosomal RNA [K14280]
114290379: U4 spliceosomal RNA [K14278]
114290380: U5 spliceosomal RNA [K14279]
114290502: U6 spliceosomal RNA [K14280]
LSM2 (114290725): sm-like protein LSM2 [K12621]
114290980: spliceosome-associated protein 49 [K12831]
114291144: pre-mRNA-splicing factor ISY1 homolog [K12870]
114291690: pre-mRNA-splicing factor ATP-dependent RNA helicase DEAH1-like isoform X1 [K12813; EC 5.6.2.6]
114291863: UBP1-associated protein 2A-like [K12741]
114292058: U2 spliceosomal RNA [K14277]
114292059: U2 spliceosomal RNA [K14277]
114292217: splicing factor 3B subunit 1-like [K12828]
114292329: probable pre-mRNA-splicing factor ATP-dependent RNA helicase DEAH2 [K12820; EC 5.6.2.6]
114292333: UBP1-associated protein 2C-like [K12741]
PRL1 (114292689): protein pleiotropic regulatory locus 1 [K12862]
114293121: U2 spliceosomal RNA [K14277]
114293400: U6 spliceosomal RNA [K14280]
114293476: splicing factor-like protein 1 [K13095]
114293485: splicing factor-like protein 1 [K13095]
114293941: pre-mRNA-splicing factor ATP-dependent RNA helicase DEAH1-like isoform X1 [K12813; EC 5.6.2.6]
114293944: pre-mRNA-splicing factor ATP-dependent RNA helicase DEAH1-like isoform X1 [K12813; EC 5.6.2.6]
114293984: peptidyl-prolyl cis-trans isomerase CYP18-2 [K12733; EC 5.2.1.8]
114294087: serine\/arginine-rich splicing factor SC35-like isoform X1 [K12891]
114294116: heat shock cognate 70 kDa protein 2-like [K03283]
114294196: histone acetyltransferase KAT6A [K12875]
114294241: U6 spliceosomal RNA [K14280]
114294246: U6 spliceosomal RNA [K14280]
114294289: probable small nuclear ribonucleoprotein F [K11098]
114294389: cell division cycle 5-like protein [K12860]
114294683: pre-mRNA-processing protein 40A-like isoform X1 [K12821]
114295153: SNW\/SKI-interacting protein A [K06063]
114295404: uncharacterized protein LOC114295404 [K12891]
114295421: LOW QUALITY PROTEIN: pre-mRNA-splicing factor CWC25 homolog [K28450]
114295679: THO complex subunit 4A-like [K12881]
114295681: U1 spliceosomal RNA [K14276]
114295767: U2 spliceosomal RNA [K14277]
114296191: U6 spliceosomal RNA [K14280]
114296234: heat shock cognate 70 kDa protein 2-like [K03283]
114296410: U6 spliceosomal RNA [K14280]
114296477: DEAD-box ATP-dependent RNA helicase 56-like [K12812; EC 5.6.2.7]
114296515: probable small nuclear ribonucleoprotein G [K11099]
114296599: U1 spliceosomal RNA [K14276]
114296600: U1 spliceosomal RNA [K14276]
114296601: U1 spliceosomal RNA [K14276]
114296811: THO complex subunit 4A-like isoform X1 [K12881]
114297226: splicing factor U2af small subunit B-like [K12836]
DDL (114297298): FHA domain-containing protein DDL isoform X1 [K13108]
114297328: zinc finger CCCH domain-containing protein 40-like [K12872]
114297384: probable mediator of RNA polymerase II transcription subunit 37e [K03283]
114297517: uncharacterized protein LOC114297517 [K12741]
114298235: serine\/arginine-rich splicing factor RS2Z32-like [K12896]
114298256: U6 spliceosomal RNA [K14280]
114298257: U6 spliceosomal RNA [K14280]
114298513: small nuclear ribonucleoprotein Sm D2-like [K11096]
114298760: U6 spliceosomal RNA [K14280]
114299134: U6 spliceosomal RNA [K14280]
114299722: beta-catenin-like protein 1 [K12864]
LSM8 (114299731): sm-like protein LSM8 [K12627]
114300391: cell division cycle 5-like protein [K12860]
114300402: LOW QUALITY PROTEIN: cell division cycle 5-like protein [K12860]
U1-70K (114300506): LOW QUALITY PROTEIN: U1 small nuclear ribonucleoprotein 70 kDa-like [K11093]
114300613: DEAD-box ATP-dependent RNA helicase 56-like [K12812; EC 5.6.2.7]
114300793: splicing factor-like protein 1 [K13095]
114300903: small nuclear ribonucleoprotein E-like [K11097]
114301028: RNA-binding protein Y14-like [K12876]
114301029: RNA-binding protein Y14-like [K12876]
114301051: splicing factor 3A subunit 2 [K12826]
114301345: U5 small nuclear ribonucleoprotein 40 kDa protein [K12857]
114301378: serine\/arginine-rich splicing factor SC35-like [K12891]
114301447: U1 spliceosomal RNA [K14276]
114301448: U1 spliceosomal RNA [K14276]
114301449: U1 spliceosomal RNA [K14276]
114301450: U1 spliceosomal RNA [K14276]
114301472: RNA-binding protein Musashi homolog 2-like [K12741]
114301980: U6 spliceosomal RNA [K14280]
114302411: probable pre-mRNA-splicing factor ATP-dependent RNA helicase DEAH2 isoform X1 [K12820; EC 5.6.2.6]
114302531: probable U6 snRNA-associated Sm-like protein LSm4 isoform X1 [K12623]
114302672: serine\/arginine-rich splicing factor 2-like [K12891]
114302945: U1 spliceosomal RNA [K14276]
114302984: U6 spliceosomal RNA [K14280]
114303185: heterogeneous nuclear ribonucleoprotein 1-like [K12741]
114303220: protein CWC15 homolog [K12863]
114304019: DEAD-box ATP-dependent RNA helicase 24 [K12835; EC 5.6.2.7]
114304022: LOW QUALITY PROTEIN: probable pre-mRNA-splicing factor ATP-dependent RNA helicase DEAH3 [K12820; EC 5.6.2.6]
114304118: serine\/arginine-rich SC35-like splicing factor SCL33 [K12900]
114304750: splicing factor-like protein 1 [K13095]
114304772: splicing factor-like protein 1 [K13095]
114305591: probable splicing factor, arginine\/serine-rich 4 [K12891]
114306852: U2 spliceosomal RNA [K14277]
114307385: U6 spliceosomal RNA [K14280]
114307479: splicing factor U2af large subunit A-like isoform X1 [K12837]
114307745: U6 spliceosomal RNA [K14280]
114307746: U6 spliceosomal RNA [K14280]
114308238: splicing factor 3B subunit 6-like protein [K12833]
114308304: heat shock 70 kDa protein-like [K03283]
114308394: small nuclear ribonucleoprotein SmD1a-like isoform X1 [K11087]
114308395: small nuclear ribonucleoprotein SmD1a-like [K11087]
114308530: U5 spliceosomal RNA [K14279]
114308934: U6 spliceosomal RNA [K14280]
114308935: U6 spliceosomal RNA [K14280]
114308988: U4 spliceosomal RNA [K14278]
114309127: uncharacterized protein LOC114309127 isoform X1 [K11092]
114309224: protein CWC15 homolog B-like isoform X1 [K12863]
114309239: U1 small nuclear ribonucleoprotein C-like [K11095]
SCL28 (114309245): serine\/arginine-rich SC35-like splicing factor SCL28 isoform X1 [K12900]
114309527: heterogeneous nuclear ribonucleoprotein 1-like [K12741]
114309653: U6 spliceosomal RNA [K14280]
114309981: U1 spliceosomal RNA [K14276]
114309982: U1 spliceosomal RNA [K14276]
114309983: U1 spliceosomal RNA [K14276]
114310360: U1 spliceosomal RNA [K14276]
114310363: U1 spliceosomal RNA [K14276]
114310529: protein CWC15 homolog isoform X1 [K12863]
114310578: transcription initiation factor TFIID subunit 15b [K13098]
114311250: THO complex subunit 4D-like [K12881]
114311261: U5 spliceosomal RNA [K14279]
114311262: U5 spliceosomal RNA [K14279]
114311263: U5 spliceosomal RNA [K14279]
114311264: U5 spliceosomal RNA [K14279]
114311265: U5 spliceosomal RNA [K14279]
114311454: probable pre-mRNA-splicing factor ATP-dependent RNA helicase DEAH4 isoform X1 [K12818; EC 5.6.2.6]
114311487: U1 spliceosomal RNA [K14276]
114311960: small nuclear ribonucleoprotein E-like [K11097]
114312250: RNA-binding protein Y14A-like [K12876]
DRT111 (114312305): DNA-damage-repair\/toleration protein DRT111, chloroplastic [K12840]
114312552: serine\/arginine-rich splicing factor SR45a-like [K12897]
114312700: U6 spliceosomal RNA [K14280]
114312809: U1 spliceosomal RNA [K14276]
114312810: U1 spliceosomal RNA [K14276]
114312811: U1 spliceosomal RNA [K14276]
U2A' (114313242): U2 small nuclear ribonucleoprotein A' [K11092]
114313282: LOW QUALITY PROTEIN: crooked neck-like protein 1 [K12869]
114313906: U5 spliceosomal RNA [K14279]
114313908: U5 spliceosomal RNA [K14279]
114314062: U5 spliceosomal RNA [K14279]
114314431: uncharacterized RNA-binding protein C660.15-like isoform X1 [K12741]
114314663: serine\/arginine-rich splicing factor RS31-like [K12893]
114314765: small nuclear ribonucleoprotein SmD1b [K11087]
MOS2 (114314938): protein MOS2 [K13101]
114315122: THO complex subunit 7A-like [K13176]
114315494: serine\/arginine-rich splicing factor SR30-like isoform X1 [K12890]
114315505: U6 spliceosomal RNA [K14280]
114315760: serine\/arginine-rich splicing factor SC35-like isoform X1 [K12891]
114316269: heterogeneous nuclear ribonucleoprotein A3 [K12741]
114316546: U5 spliceosomal RNA [K14279]
114316547: U5 spliceosomal RNA [K14279]
114316746: U6 spliceosomal RNA [K14280]
114316747: U6 spliceosomal RNA [K14280]
114316968: DExH-box ATP-dependent RNA helicase DExH12-like isoform X1 [K12854; EC 5.6.2.6]
114317227: DExH-box ATP-dependent RNA helicase DExH12-like [K12854; EC 5.6.2.6]
EIF4A-III (114317456): eukaryotic initiation factor 4A-3 [K13025; EC 5.6.2.7]
114317550: uncharacterized protein LOC114317550 isoform X1 [K12865]
114317653: LOW QUALITY PROTEIN: pre-mRNA-splicing factor 18-like [K12817]
114317712: U1 spliceosomal RNA [K14276]
114317713: U1 spliceosomal RNA [K14276]
114317714: U1 spliceosomal RNA [K14276]
114317734: protein CWC15 homolog [K12863]
114317889: DEAD-box ATP-dependent RNA helicase 46-like [K12823; EC 5.6.2.7]
114317892: DEAD-box ATP-dependent RNA helicase 40-like [K12823; EC 5.6.2.7]
114317925: U4 spliceosomal RNA [K14278]
114318372: LOW QUALITY PROTEIN: peptidyl-prolyl cis-trans isomerase CYP22-like [K09567; EC 5.2.1.8]
114318822: U1 spliceosomal RNA [K14276]
114318823: U6 spliceosomal RNA [K14280]
114318824: U6 spliceosomal RNA [K14280]
114318825: U6 spliceosomal RNA [K14280]
114318826: U1 spliceosomal RNA [K14276]
114318827: U1 spliceosomal RNA [K14276]
114318828: U6 spliceosomal RNA [K14280]
114318829: U6 spliceosomal RNA [K14280]
SCL30 (114318883): serine\/arginine-rich SC35-like splicing factor SCL30 [K12900]
114318891: DEAD-box ATP-dependent RNA helicase 21-like [K12858; EC 5.6.2.7]
114318896: splicing factor U2af small subunit B-like [K12836]
114318942: heterogeneous nuclear ribonucleoprotein A3-like isoform X1 [K12741]
114319038: serine\/arginine-rich splicing factor SR45a-like [K12897]
114319124: U1 spliceosomal RNA [K14276]
114319146: coiled-coil domain-containing protein 12 [K12871]
114319202: U6 spliceosomal RNA [K14280]
114320158: pre-mRNA-splicing factor SYF1 [K12867]
114320282: serine\/arginine-rich splicing factor RSZ21 isoform X1 [K12896]
114320289: LOW QUALITY PROTEIN: RNA-binding protein 25 [K12822]
114321063: splicing factor 3B subunit 6-like protein [K12833]
ATU2AF65A (114321092): splicing factor U2af large subunit B-like isoform X1 [K12837]
114321095: splicing factor 3B subunit 4-like [K12831]
114321214: probable small nuclear ribonucleoprotein F [K11098]
114321215: probable small nuclear ribonucleoprotein F isoform X1 [K11098]
114321752: U1 small nuclear ribonucleoprotein A-like [K11091]
114321862: uncharacterized protein LOC114321862 [K12741]
114321953: U2 spliceosomal RNA [K14277]
114322071: splicing factor YJU2-like isoform X1 [K28527]
114322273: serine\/arginine-rich splicing factor 2-like [K12891]
114322482: small nuclear ribonucleoprotein-associated protein B'-like [K11086]
114322535: splicing factor 3B subunit 2-like [K12829]
114322947: DEAD-box ATP-dependent RNA helicase 30 [K12823; EC 5.6.2.7]
114323060: glycine-rich RNA-binding protein 2, mitochondrial-like [K12741]
114323126: U1 small nuclear ribonucleoprotein C-like [K11095]
114323274: protein RDM16 isoform X1 [K12843]
SAP130B (114323287): LOW QUALITY PROTEIN: spliceosome-associated protein 130 A-like [K12830]
114323312: U5 spliceosomal RNA [K14279]
114323313: U5 spliceosomal RNA [K14279]
114323427: NHP2-like protein 1 [K12845]
114323616: pre-mRNA-splicing factor ATP-dependent RNA helicase DEAH7-like [K12815; EC 5.6.2.6]
114323643: U2 spliceosomal RNA [K14277]
114323918: zinc finger CCCH domain-containing protein 25-like isoform X1 [K13107]
114323981: splicing factor-like protein 1 [K13095]

This pathway is Spliceosome - Camellia sinensis (tea plant).
KEGG pathway csin03040
Class: Genetic Information Processing > Transcription

After transcription, eukaryotic mRNA precursors contain protein-coding exons and noncoding introns. In the following splicing, introns are excised and exons are joined by a macromolecular complex, the spliceosome. The standard spliceosome is made up of five small nuclear ribonucleoproteins (snRNPs), U1, U2, U4, U5, and U6 snRNPs, and several spliceosome-associated proteins (SAPs). Spliceosomes are not a simple stable complex, but a dynamic family of particles that assemble on the mRNA precursor and help fold it into a conformation that allows transesterification to proceed. Various spliceosome forms (e.g. A-, B- and C-complexes) have been identified.
